Organism: Mucilaginibacter psychrotolerans. Proteins placed by automatic annotation (unreviewed entries).

Sub-pathway: (S)-dihydroorotate from bicarbonate
Step 1 of 3: carbamoyl-phosphate synthase (glutamine-hydrolyzing) (EC 6.3.5.5); glutaminase (EC 3.5.1.2). Genes: carA (E2R66_07670, A0A4Y8SJ44)
  hydrogencarbonate + L-glutamine + 2 ATP + H2O = carbamoyl phosphate + L-glutamate + 2 ADP + phosphate + 2 H(+) [RHEA:18633]
  L-glutamine + H2O = L-glutamate + NH4(+) [RHEA:15889]
Step 2 of 3: aspartate carbamoyltransferase (EC 2.1.3.2). Genes: pyrB (E2R66_15725, A0A4Y8SCC1)
  carbamoyl phosphate + L-aspartate = N-carbamoyl-L-aspartate + phosphate + H(+) [RHEA:20013]

Sub-pathway: orotate from (S)-dihydroorotate (quinone route)
Step 1 of 1: dihydroorotate dehydrogenase (quinone) (EC 1.3.5.2). Genes: pyrD (E2R66_07005, A0A4Y8SI71)
  (S)-dihydroorotate + a quinone = orotate + a quinol [RHEA:30187]

Sub-pathway: UMP from orotate
Step 1 of 2: orotate phosphoribosyltransferase (EC 2.4.2.10). Genes: pyrE (E2R66_18345, A0A4Y8SAK1)
  orotidine 5'-phosphate + diphosphate = orotate + 5-phospho-alpha-D-ribose 1-diphosphate [RHEA:10380]
Step 2 of 2: orotidine-5'-phosphate decarboxylase (EC 4.1.1.23). Genes: pyrF (E2R66_17260, A0A4Y8SAI5)
  orotidine 5'-phosphate + H(+) = UMP + CO2 [RHEA:11596]

Pathway: UMP biosynthesis via de novo pathway (pyrimidine metabolism) in Mucilaginibacter psychrotolerans.
